L-tryptophan biosynthesis in Sporosarcina luteola

Class: Amino-acid biosynthesis. Proteins placed by automatic annotation (unreviewed entries).

Sub-pathway: L-tryptophan from chorismate
Step 2 of 5: anthranilate phosphoribosyltransferase (EC 2.4.2.18). Genes: trpD (SLU01_24960, A0A511Z9S0)
  N-(5-phospho-beta-D-ribosyl)anthranilate + diphosphate = 5-phospho-alpha-D-ribose 1-diphosphate + anthranilate [RHEA:11768]
Step 3 of 5: phosphoribosylanthranilate isomerase (EC 5.3.1.24). Genes: trpF (SLU01_24940, A0A511Z9R7)
  N-(5-phospho-beta-D-ribosyl)anthranilate = 1-(2-carboxyphenylamino)-1-deoxy-D-ribulose 5-phosphate [RHEA:21540]
Step 4 of 5: indole-3-glycerol-phosphate synthase (EC 4.1.1.48). Genes: trpC (SLU01_24950, A0A511Z9V9)
  1-(2-carboxyphenylamino)-1-deoxy-D-ribulose 5-phosphate + H(+) = (1S,2R)-1-C-(indol-3-yl)glycerol 3-phosphate + CO2 + H2O [RHEA:23476]
Step 5 of 5: tryptophan synthase (EC 4.2.1.20). Genes: trpA (SLU01_24920, A0A511Z9P5), trpB (SLU01_24930, A0A511Z9S1)
  (1S,2R)-1-C-(indol-3-yl)glycerol 3-phosphate + L-serine = D-glyceraldehyde 3-phosphate + L-tryptophan + H2O [RHEA:10532]
